Rdh7
Organism: Mus musculus (translated from human by orthology)
Identifier: O88451
Protein name: Retinol dehydrogenase 7

Regulation collected from pathway and interaction resources:
- Ar (Androgen receptor) regulates transcription of Rdh7 [HTRIdb; PMID 20610535]